Organism: Dyadobacter psychrotolerans. Proteins placed by automatic annotation (unreviewed entries).

Sub-pathway: GMP from XMP (L-Gln route)
Step 1 of 1: GMP synthase (glutamine-hydrolyzing) (EC 6.3.5.2). Genes: guaA (E0F88_02750, A0A4R5DVB3)
  XMP + L-glutamine + ATP + H2O = GMP + L-glutamate + AMP + diphosphate + 2 H(+) [RHEA:11680]

Pathway: GMP biosynthesis (purine metabolism) in Dyadobacter psychrotolerans.
